Aminoacyl-tRNA biosynthesis in unclassified Collinsella (metagenomic species pangenome msp_1159)
Subsystem of Gut microbiome atlas model msp_1159, a genome-scale metabolic model of unclassified Collinsella (metagenomic species pangenome msp_1159). It holds 18 reactions.
The model file names no subsystems; reactions are grouped by the subsystem or pathway that their identifiers have in BiGG, VMH, KEGG or MetaCyc, so a group may be only a fragment of its pathway.

1. L-Tyrosine:tRNA(Tyr) ligase (AMP-forming), EC 6.1.1.1
   ATP + H+ + L-Tyrosine + tRNA(Tyr) => PPi + AMP + L-Tyrosyl-tRNA(Tyr)  (cytosol)

2. L-Alanine:tRNA(Ala) ligase (AMP-forming), EC 6.1.1.7
   ATP + L-Alanine + H+ + tRNA(Ala) => PPi + AMP + L-Alanyl-tRNA  (cytosol)

3. L-Arginine:tRNA(Arg) ligase (AMP-forming), EC 6.1.1.19
   ATP + L-Arginine + H+ + tRNA(Arg) => PPi + AMP + L-Arginyl-tRNA  (cytosol)

4. L-Asparagine:tRNA(Asn) ligase (AMP-forming), EC 6.1.1.22
   ATP + H+ + L-Asparagine + tRNA(Asn) => PPi + AMP + Asn-tRNA(Asn)  (cytosol)

5. L-Cysteine:tRNA(Cys) ligase (AMP-forming), EC 6.1.1.16
   ATP + H+ + L-Cysteine + tRNA(Cys) => PPi + AMP + L-Cysteinyl-tRNA(Cys)  (cytosol)

6. L-Glutamine:tRNA(Gln) ligase (AMP-forming), EC 6.1.1.18
   ATP + L-Glutamine + H+ + tRNA(Gln) => PPi + AMP + Gln-tRNA(Gln)  (cytosol)

7. Glycine:tRNA(Gly) ligase (AMP-forming), EC 6.1.1.14
   ATP + Glycine + H+ + tRNA(Gly) => PPi + AMP + Glycyl-tRNA(Gly)  (cytosol)

8. L-Histidine:tRNA(His) ligase (AMP-forming), EC 6.1.1.21
   ATP + H+ + L-Histidine + tRNA(His) => PPi + AMP + L-Histidyl-tRNA(His)  (cytosol)

9. L-Isoleucine:tRNA(Ile) ligase (AMP-forming), EC 6.1.1.5
   ATP + H+ + L-Isoleucine + tRNA(Ile) => PPi + AMP + L-Isoleucyl-tRNA(Ile)  (cytosol)

10. L-Leucine:tRNA(Leu) ligase (AMP-forming), EC 6.1.1.4
   ATP + H+ + L-Leucine + tRNA(Leu) => PPi + AMP + L-Leucyl-tRNA  (cytosol)

11. L-Methionine:tRNAMet ligase (AMP-forming), EC 6.1.1.10
   ATP + L-Methionine + H+ + tRNA(Met) => PPi + AMP + L-Methionyl-tRNA  (cytosol)

12. L-Phenylalanine:tRNA(Ala) ligase (AMP-forming), EC 6.1.1.20
   ATP + L-Phenylalanine + H+ + tRNA(Phe) => PPi + AMP + L-Phenylalanyl-tRNA(Phe)  (cytosol)

13. L-Proline:tRNA(Pro) ligase (AMP-forming), EC 6.1.1.15
   ATP + H+ + L-Proline + tRNA(Pro) => PPi + AMP + L-Prolyl-tRNA(Pro)  (cytosol)

14. L-Serine:tRNA(Ser) ligase (AMP-forming), EC 6.1.1.11
   ATP + L-Serine + tRNA(Ser) => PPi + AMP + L-Seryl-tRNA(Ser)  (cytosol)

15. L-Threonine:tRNA(Thr) ligase (AMP-forming), EC 6.1.1.3
   ATP + L-Threonine + tRNA(Thr) => PPi + AMP + L-Threonyl-tRNA(Thr)  (cytosol)

16. L-Tryptophan -tRNA(Trp) ligase (AMP-forming), EC 6.1.1.2
   ATP + L-Tryptophan + H+ + tRNA(Trp) => PPi + AMP + L-Tryptophanyl-tRNA(Trp)  (cytosol)

17. L-Valine:tRNAVal ligase (AMP-forming), EC 6.1.1.9
   ATP + H+ + L-Valine + tRNA(Val) => PPi + AMP + L-Valyl-tRNA(Val)  (cytosol)

18. L-Aspartate:tRNA(Asp) ligase (AMP-forming), EC 6.1.1.12, 6.1.1.23
   ATP + L-Aspartate + H+ + tRNA(Asp) => PPi + AMP + L-Aspartyl-tRNA(Asp)  (cytosol)